Riboflavin biosynthesis in Exophiala spinifera

Class: Cofactor biosynthesis. Proteins placed by automatic annotation (unreviewed entries).

Sub-pathway: 2-hydroxy-3-oxobutyl phosphate from D-ribulose 5-phosphate
Step 1 of 1: 3,4-dihydroxy-2-butanone-4-phosphate synthase (EC 4.1.99.12). Genes: PV08_06434 (A0A0D2BBJ5)
  D-ribulose 5-phosphate = (2S)-2-hydroxy-3-oxobutyl phosphate + formate + H(+) [RHEA:18457]

Sub-pathway: riboflavin from 2-hydroxy-3-oxobutyl phosphate and 5-amino-6-(D-ribitylamino)uracil
Step 1 of 2: 6,7-dimethyl-8-ribityllumazine synthase (EC 2.5.1.78). Genes: PV08_04674 (A0A0D2BFW3)
  (2S)-2-hydroxy-3-oxobutyl phosphate + 5-amino-6-(D-ribitylamino)uracil = 6,7-dimethyl-8-(1-D-ribityl)lumazine + phosphate + 2 H2O + H(+) [RHEA:26152]
